Organism: Phytophthora sojae strain P6497. Proteins placed by automatic annotation (unreviewed entries).

Sub-pathway: L-ectoine from L-aspartate 4-semialdehyde
Step 3 of 3: ectoine synthase (EC 4.2.1.108). Genes: PHYSODRAFT_258801 (G4ZVN2)
  (2S)-4-acetamido-2-aminobutanoate = L-ectoine + H2O [RHEA:17281]

Pathway: ectoine biosynthesis (amine and polyamine biosynthesis) in Phytophthora sojae strain P6497.
